Gut microbiome atlas model msp_0879: Fructose and mannose metabolism
Organism: unclassified Faecalibacterium (metagenomic species pangenome msp_0879)
3 reactions.
The model file names no subsystems; reactions are grouped by the subsystem or pathway that their identifiers have in BiGG, VMH, KEGG or MetaCyc, so a group may be only a fragment of its pathway.

reaction | equation | compartment | EC | gene rule | PMID
rxn01620: L-Fuculose-1-phosphate lactaldehyde-lyase | L-Fuculose1-phosphate <-> Glycerone-phosphate + L-Lactaldehyde | cytosol | 4.1.2.17 | - | -
rxn06348: Protein-N(pai)-phosphohistidine:sugar N(pai)-phosphotransferase | H+ + D-Fructose + Protein N-pros-phosphohistidine -> D-fructose-1-phosphate + Protein histidine | cytosol | 2.7.1.69 | - | -
rxn01492: ATP:D-fructose-1-phosphate 6-phosphotransferase | ATP + D-fructose-1-phosphate -> ADP + D-fructose-1,6-bisphosphate | cytosol | 2.7.1.56 | - | -